MapMan bin: Solute transport > primary active transport > V-type ATPase complex > peripheral V1 subcomplex > subunit C
Species: Brassica rapa
Database: MapMan bin assignment (PLAZA 5.0)
Identifier: 24.1.1.2.3
Parent bin: Solute transport > primary active transport > V-type ATPase complex > peripheral V1 subcomplex

Genes assigned to this bin (3):
- BraA08t35183Z
- BraA09t41708Z
- BraA06t24078Z
